Organism: Lotus japonicus. Proteins placed by automatic annotation (unreviewed entries).

Member: alpha-1,3-mannosyl-glycoprotein 2-beta-N-acetylglucosaminyltransferase (EC 2.4.1.101). Genes: I3S0S7
  N(4)-(alpha-D-Man-(1->3)-[alpha-D-Man-(1->3)-[alpha-D-Man-(1->6)]-alpha-D-Man-(1->6)]-beta-D-Man-(1->4)-beta-D-GlcNAc-(1->4)-beta-D-GlcNAc)-L-asparaginyl-[protein] (N-glucan mannose isomer 5A1,2) + UDP-N-acetyl-alpha-D-glucosamine = N(4)-{beta-D-GlcNAc-(1->2)-alpha-D-Man-(1->3)-[alpha-D-Man-(1->3)-[alpha-D-Man-(1->6)]-alpha-D-Man-(1->6)]-beta-D-Man-(1->4)-beta-D-GlcNAc-(1->4)-beta-D-GlcNAc}-L-asparaginyl-[protein] + UDP + H(+) [RHEA:11456]
Member: alpha-1,6-mannosyl-glycoprotein 2-beta-N-acetylglucosaminyltransferase (EC 2.4.1.143). Genes: I3S6T3
  an N(4)-{beta-D-GlcNAc-(1->2)-alpha-D-Man-(1->3)-[alpha-D-Man-(1->6)]-beta-D-Man-(1->4)-beta-D-GlcNAc-(1->4)-beta-D-GlcNAc}-L-asparaginyl-[protein] + UDP-N-acetyl-alpha-D-glucosamine = N(4)-{beta-D-GlcNAc-(1->2)-alpha-D-Man-(1->3)-[beta-D-GlcNAc-(1->2)-alpha-D-Man-(1->6)]-beta-D-Man-(1->4)-beta-D-GlcNAc-(1->4)-beta-D-GlcNAc}-L-asparaginyl-[protein] + UDP + H(+) [RHEA:12941]
Member: UDP-N-acetylglucosamine--dolichyl-phosphate N-acetylglucosaminephosphotransferase (EC 2.7.8.15). Genes: I3SCK4
  a di-trans,poly-cis-dolichyl phosphate + UDP-N-acetyl-alpha-D-glucosamine = an N-acetyl-alpha-D-glucosaminyl-diphospho-di-trans,poly-cis-dolichol + UMP [RHEA:13289]
Member: dolichyl-phosphate beta-D-mannosyltransferase (EC 2.4.1.83). Genes: I3S1J1
  a di-trans,poly-cis-dolichyl phosphate + GDP-alpha-D-mannose = a di-trans,poly-cis-dolichyl beta-D-mannosyl phosphate + GDP [RHEA:21184]
Member: dolichyl-diphosphooligosaccharide--protein glycotransferase (EC 2.4.99.18). Genes: I3SVM0
  a di-trans,poly-cis-dolichyl diphosphooligosaccharide + L-asparaginyl-[protein] = N(4)-(oligosaccharide-(1->4)-N-acetyl-beta-D-glucosaminyl-(1->4)-N-acetyl-beta-D-glucosaminyl)-L-asparaginyl-[protein] + a di-trans,poly-cis-dolichyl diphosphate + H(+) [RHEA:22980]
Member: ditrans,polycis-polyprenyl diphosphate synthase [(2E,6E)-farnesyl diphosphate specific] (EC 2.5.1.87). Genes: I3SF59
  n isopentenyl diphosphate + (2E,6E)-farnesyl diphosphate = a di-trans,poly-cis-polyprenyl diphosphate + n diphosphate [RHEA:53008]
Other members. Genes: I3S4M7, I3SEP0, I3SEW3, I3SVW1, I3SXS7, I3T5C0, I3T8Y1

Pathway: protein glycosylation (protein modification) in Lotus japonicus.
